Tetrahydrofolate interconversion in Companilactobacillus tucceti DSM 20183

Class: One-carbon metabolism. Proteins placed by automatic annotation (unreviewed entries).

Member: glycine hydroxymethyltransferase (EC 2.1.2.1). Genes: glyA (FC72_GL000329, A0A0R1J6Z5)
  (6R)-5,10-methylene-5,6,7,8-tetrahydrofolate + glycine + H2O = (6S)-5,6,7,8-tetrahydrofolate + L-serine [RHEA:15481]
Member: methylenetetrahydrofolate reductase (NADH) (EC 1.5.1.54); methylenetetrahydrofolate reductase [NAD(P)H] (EC 1.5.1.20). Genes: FC72_GL000046 (A0A0R1J2S0)
  (6S)-5-methyl-5,6,7,8-tetrahydrofolate + NAD(+) = (6R)-5,10-methylene-5,6,7,8-tetrahydrofolate + NADH + H(+) [RHEA:19821]
Member: formate--tetrahydrofolate ligase (EC 6.3.4.3). Genes: fhs (FC72_GL002011, A0A0R1J8L0)
  (6S)-5,6,7,8-tetrahydrofolate + formate + ATP = (6R)-10-formyltetrahydrofolate + ADP + phosphate [RHEA:20221]
Member: methylenetetrahydrofolate dehydrogenase (NADP(+)) (EC 1.5.1.5); methenyltetrahydrofolate cyclohydrolase (EC 3.5.4.9). Genes: folD (FC72_GL000079, A0A0R1JBE8)
  (6R)-5,10-methylene-5,6,7,8-tetrahydrofolate + NADP(+) = (6R)-5,10-methenyltetrahydrofolate + NADPH [RHEA:22812]
  (6R)-5,10-methenyltetrahydrofolate + H2O = (6R)-10-formyltetrahydrofolate + H(+) [RHEA:23700]
